Aromatic Compound degradation in Pseudomonas guineae LMG 24016
Subsystem of EMBL GEMs Pseudomonas guineae LMG 24016, a genome-scale metabolic model of Pseudomonas guineae LMG 24016. It holds 5 reactions and 1 gene.
The model file names no subsystems; reactions are grouped by the subsystem or pathway that their identifiers have in BiGG, VMH, KEGG or MetaCyc, so a group may be only a fragment of its pathway.

reaction | equation | compartment | EC | gene rule | PMID
BSCT: Benzoylsuccinyl-CoA thiolase | CoA + 4 H+ + O-Succinylbenzoyl-CoA <-> Succinyl-CoA + Benzoyl-CoA | cytosol | - | - | -
SUCBZT1: Succinyl:benzoate CoA transferase | 4 H+ + Succinyl-CoA + Benzoate <-> Succinate + Benzoyl-CoA | cytosol | - | - | -
BZALDH: Benzyl alcohol dehydrogenase | NAD+ + Benzyl alcohol <-> H+ + NADH + Benzaldehyde | cytosol | 1.1.1.90 | - | -
BZDH: Benzaldehyde dehydrogenase | H2O + NAD+ + Benzaldehyde -> 2 H+ + NADH + Benzoate | cytosol | 1.2.1.29 | WP_090244604.1 | -
VNDH_2: VNDH 2 | H2O + NAD+ + 4-Hydroxybenzaldehyde -> 4-Hydroxybenzoate + 2 H+ + NADH | cytosol | 1.2.1.64 | WP_090244604.1 | -